Organism: Patagioenas fasciata monilis. Proteins placed by automatic annotation (unreviewed entries).

Sub-pathway: pyridoxine 5'-phosphate from D-erythrose 4-phosphate
Step 3 of 5: phosphoserine transaminase (EC 2.6.1.52). Genes: PSAT1 (AV530_014102, A0A1V4KD34)
  O-phospho-L-serine + 2-oxoglutarate = 3-phosphooxypyruvate + L-glutamate [RHEA:14329]

Pathway: pyridoxine 5'-phosphate biosynthesis (cofactor biosynthesis) in Patagioenas fasciata monilis.
